AGORA2 Moraxella catarrhalis BC1: Tetrahydrobiopterin metabolism
Organism: Moraxella catarrhalis BC1
4 reactions and 4 genes.
Reactions are grouped by the subsystem they have in other AGORA2 strains.

1. GTP Cyclohydrolase I (GTPCI), EC 3.5.4.16
   GTP + Water -> 7,8-dihydroneopterin 3-triphosphate(4-) + Formate + proton  (cytoplasm)
   Genes: 857576.3.1660_1.peg

2. Tetrahydrobiopterin-4A-Carbinolamine Dehydratase (THBPT4ACAMDASE)
   4a-hydroxytetrahydrobiopterin -> 6,7-dihydrobiopterin + Water  (cytoplasm)
   Genes: DQN50_RS07825 [WP_003657103.1] or E9Q_RS06935

3. 6, 7-Dihydropteridine Reductase (DHPR), EC 1.5.1.34
   6,7-dihydrobiopterin + proton + Nicotinamide adenine dinucleotide - reduced -> Nicotinamide adenine dinucleotide + 5,6,7,8-tetrahydrobiopterin  (cytoplasm)
   Genes: E9Q_RS05885

4. NADPH:6, 7-Dihydropteridine Oxidoreductase Ec:1.5.1.34 (r0398)
   6,7-dihydrobiopterin + proton + Nicotinamide adenine dinucleotide phosphate - reduced -> Nicotinamide adenine dinucleotide phosphate + 5,6,7,8-tetrahydrobiopterin  (cytoplasm)
   Genes: E9Q_RS05885

Genes: E9Q_RS05885, 857576.3.1660_1.peg, DQN50_RS07825, E9Q_RS06935